A KEGG organism pathway
Organism: Natrinema versiforme (Prokaryotes > Archaea > Methanobacteriota > Natrinema)
Genes are placed on KEGG's reference pathway by orthology. The organism may not use every step.

[Reactions]
- L-Selenocysteine => L-Alanine + Hydrogen selenide. L-Selenocysteine + Reduced acceptor <=> Hydrogen selenide + L-Alanine + Acceptor (R03599, EC 4.4.1.16). Catalysed by cysteine desulfurase / selenocysteine lyase: FEJ81_17945, FEJ81_19425.
- Se-Methyl-L-selenocysteine => Methaneselenol. Se-Methyl-L-selenocysteine + H2O <=> Pyruvate + Ammonia + Methaneselenol (R09366, EC 4.4.1.1). Catalysed by cystathionine gamma-lyase: FEJ81_07440, FEJ81_22240.
- Selenohomocysteine => L-Selenomethionine. Selenohomocysteine + 5-Methyltetrahydropteroyltri-L-glutamate <=> L-Selenomethionine + Tetrahydropteroyltri-L-glutamate (R09365, EC 2.1.1.14). Catalysed by 5-methyltetrahydropteroyltriglutamate--homocysteine methyltransferase: FEJ81_07480, FEJ81_07485, FEJ81_19585.
- L-Selenomethionine => Methaneselenol. L-Selenomethionine + H2O <=> Methaneselenol + Ammonia + 2-Oxobutanoate (R04770, EC 4.4.1.1). Catalysed by cystathionine gamma-lyase: FEJ81_07440, FEJ81_22240.
- L-Selenomethionine => Selenomethionyl-tRNA(Met). ATP + L-Selenomethionine + tRNA(Met) <=> AMP + Diphosphate + Selenomethionyl-tRNA(Met) (R04773, EC 6.1.1.10). Catalysed by methionyl-tRNA synthetase: metG (FEJ81_16050).
- Selenite => Hydrogen selenide. Hydrogen selenide + 3 NADP+ + 3 H2O <=> Selenite + 3 NADPH + 5 H+ (R03596, EC 1.8.1.9). Catalysed by thioredoxin reductase (NADPH): FEJ81_01545, FEJ81_06290, FEJ81_09400, FEJ81_11325, FEJ81_14130, FEJ81_17710, FEJ81_19390, FEJ81_19395.
- Methylselenic acid => Methaneselenol. 2 NADPH + 2 H+ + Methylselenic acid <=> 2 NADP+ + 2 H2O + Methaneselenol (R09372, EC 1.8.1.9). Catalysed by thioredoxin reductase (NADPH): FEJ81_01545, FEJ81_06290, FEJ81_09400, FEJ81_11325, FEJ81_14130, FEJ81_17710, FEJ81_19390, FEJ81_19395.

The pathway described above: Selenocompound metabolism - Natrinema versiforme
KEGG pathway nvr00450
Class: Metabolism > Metabolism of other amino acids
